L-methionine biosynthesis via de novo pathway in Alteribacter keqinensis

Class: Amino-acid biosynthesis. Proteins placed by automatic annotation (unreviewed entries).

Sub-pathway: L-homoserine from L-aspartate
Step 1 of 3: aspartate kinase (EC 2.7.2.4). Genes: dapG (EBO34_06260, A0A3M7TV75), EBO34_10170 (A0A3M7TZT8)
  L-aspartate + ATP = 4-phospho-L-aspartate + ADP [RHEA:23776]
Step 2 of 3: aspartate-semialdehyde dehydrogenase (EC 1.2.1.11). Genes: asd (EBO34_06265, A0A3M7TVD8)
  L-aspartate 4-semialdehyde + phosphate + NADP(+) = 4-phospho-L-aspartate + NADPH + H(+) [RHEA:24284]
Step 3 of 3: homoserine dehydrogenase (EC 1.1.1.3). Genes: EBO34_11150 (A0A3M7TXY0), EBO34_11395 (A0A3M7U1E8)
  L-homoserine + NADP(+) = L-aspartate 4-semialdehyde + NADPH + H(+) [RHEA:15761]

Sub-pathway: L-methionine from L-homocysteine (MetE route)
Step 1 of 1: 5-methyltetrahydropteroyltriglutamate--homocysteine S-methyltransferase (EC 2.1.1.14). Genes: metE (EBO34_15550, A0A3M7TLX8)
  5-methyltetrahydropteroyltri-L-glutamate + L-homocysteine = tetrahydropteroyltri-L-glutamate + L-methionine [RHEA:21196]

Sub-pathway: L-methionine from L-homocysteine (MetH route)
Step 1 of 1: methionine synthase (EC 2.1.1.13). Genes: metH (EBO34_05450, A0A3M7TUQ9)
  (6S)-5-methyl-5,6,7,8-tetrahydrofolate + L-homocysteine = (6S)-5,6,7,8-tetrahydrofolate + L-methionine [RHEA:11172]

Sub-pathway: O-acetyl-L-homoserine from L-homoserine
Step 1 of 1: homoserine O-acetyltransferase (EC 2.3.1.31). Genes: metXA (EBO34_11180, A0A3M7TZY2)
  L-homoserine + acetyl-CoA = O-acetyl-L-homoserine + CoA [RHEA:13701]
